EMBL GEMs Bauldia litoralis ATCC 35022: Cofactor and Prosthetic Group Biosynthesis
Organism: Bauldia litoralis ATCC 35022
127 reactions and 103 genes.
The model file names no subsystems; reactions are grouped by the subsystem or pathway that their identifiers have in BiGG, VMH, KEGG or MetaCyc, so a group may be only a fragment of its pathway.

reaction | equation | compartment | EC | gene rule | PMID
4-aminobenzoate synthase | 4-amino-4-deoxychorismate => 4-Aminobenzoate + H+ + Pyruvate | cytosol | 4.1.3.38 | WP_090878452.1 | -
S-adenosylmethione:2-demthylmenaquinole methyltransferase (menaquinone 8) | 2-Demethylmenaquinol 8 + S-Adenosyl-L-methionine => S-Adenosyl-L-homocysteine + H+ + Menaquinol 8 | cytosol | 2.1.1.163 | WP_090879288.1 or WP_090880228.1 | -
Aspartate 1-decarboxylase | L-Aspartate + H+ => Beta-Alanine + CO2 | cytosol | 4.1.1.15 | WP_090874376.1 | -
Pantothenate synthase | Beta-Alanine + ATP + (R)-Pantoate => AMP + H+ + (R)-Pantothenate + Diphosphate | cytosol | 6.3.2.1 | WP_090875047.1 | -
Pantothenate kinase | ATP + (R)-Pantothenate => D-4'-Phosphopantothenate + ADP + H+ | cytosol | 2.7.1.33 | WP_090875899.1 | -
Phosphopantothenate-cysteine ligase | D-4'-Phosphopantothenate + CTP + L-Cysteine => N-((R)-4-Phosphopantothenoyl)-L-cysteine + CMP + H+ + Diphosphate | cytosol | 6.3.2.5 | WP_090879292.1 | -
Phosphopantothenoylcysteine decarboxylase | N-((R)-4-Phosphopantothenoyl)-L-cysteine + H+ => CO2 + Pantetheine 4'-phosphate | cytosol | 4.1.1.36 | WP_090879292.1 | -
Pantetheine-phosphate adenylyltransferase | ATP + H+ + Pantetheine 4'-phosphate => Dephospho-CoA + Diphosphate | cytosol | 2.7.7.3 | WP_090875514.1 | -
Dephospho-CoA kinase | ATP + Dephospho-CoA => ADP + CoA + H+ | cytosol | 2.7.1.24 | WP_090875987.1 | -
L-aspartate oxidase | L-Aspartate + Ubiquinone-8 => H+ + Iminoaspartate + Ubiquinol-8 | cytosol | - | WP_090876482.1 | -
Quinolinate synthase | Dihydroxyacetone phosphate + Iminoaspartate => 2 H2O + Phosphate + Quinolinate | cytosol | 2.5.1.72 | WP_090876481.1 | -
Nicotinate-nucleotide diphosphorylase (carboxylating) | 2 H+ + 5-Phospho-alpha-D-ribose 1-diphosphate + Quinolinate => CO2 + Nicotinate D-ribonucleotide + Diphosphate | cytosol | 2.4.2.19 | WP_090876484.1 | -
L-aspartate oxidase | L-Aspartate + Fumarate => H+ + Iminoaspartate + Succinate | cytosol | 1.5.99 | WP_090876482.1 | -
L-aspartate oxidase | L-Aspartate + O2 => H+ + Hydrogen peroxide + Iminoaspartate | cytosol | 1.4.3.16 | WP_090876482.1 | -
Biotin synthase | Dethiobiotin + 2 Sulfur <=> Biotin + Hydrogen sulfide | cytosol | 2.8.1.6 | - | -
Cyclic pyranopterin monophosphate synthase | GTP + H2O => Cyclic pyranopterin monophosphate + Diphosphate | cytosol | 4.1.99.18 | WP_090875117.1 and WP_090876734.1 | -
Molybdopterin synthase | Cyclic pyranopterin monophosphate + Cu2+ + 2 MoaD Protein with thiocarboxylate => 5 H+ + 2 MoaD Protein with carboxylate + Molybdopterin | cytosol | - | WP_090878093.1 and WP_090878095.1 | -
Molybdopterin synthase sulfurylase | ATP + H+ + MoaD Protein with carboxylate => MoaD Protein with bound AMP + Diphosphate | cytosol | - | - | -
MoaD sulfuration (nadh, assumed) | IscS with bound sulfur + MoaD Protein with bound AMP + NADH => AMP + IscS sulfur acceptor protein + MoaD Protein with thiocarboxylate + NAD+ | cytosol | - | - | -
ISC Cysteine desulfuration | L-Cysteine + IscS sulfur acceptor protein => L-Alanine + IscS with bound sulfur | cytosol | - | WP_090874973.1 | -
Alanine transaminase | L-Alanine + Pyridoxal 5'-phosphate => Pyridoxamine 5'-phosphate + Pyruvate | cytosol | - | WP_090875340.1 | -
Hypothetical enyme | H2O + Pyridoxamine 5'-phosphate => Phosphate + Pyridoxamine | cytosol | 3.1.3.74 | WP_090878566.1 | -
Pyridoxamine kinase | ATP + Pyridoxamine => ADP + H+ + Pyridoxamine 5'-phosphate | cytosol | 2.7.1.35 | WP_090874568.1 | -
Pyridoxamine 5'-phosphate oxidase | H2O + O2 + Pyridoxamine 5'-phosphate => Hydrogen peroxide + Ammonium + Pyridoxal 5'-phosphate | cytosol | 1.4.3.5 | WP_090876408.1 or WP_090877845.1 | -
D-alanine transaminase | D-Alanine + Pyridoxal 5'-phosphate => Pyridoxamine 5'-phosphate + Pyruvate | cytosol | - | WP_090875340.1 | -
Pyridoxal 5-phosphate phosphatase | H2O + Pyridoxal 5'-phosphate => Phosphate + Pyridoxal | cytosol | 3.1.3.74 | WP_090874568.1 or WP_090878566.1 | -
Pyridoxal kinase | ATP + Pyridoxal => ADP + H+ + Pyridoxal 5'-phosphate | cytosol | 2.7.1.35 | WP_090874568.1 | -
Molybdopterin adenylyltransferase | ATP + H+ + Molybdopterin => Adenylated molybdopterin + Diphosphate | cytosol | 2.7.7.75 | WP_090876453.1 | -
Bis-molybdenum cofactor synthase | Molybdenum cofactor + Adenylated molybdopterin => AMP + Bis-molybdenum cofactor + Cu2+ | cytosol | - | WP_090875115.1 | -
Bis-molybdopterin guanine dinucleotide synthase (single GDP) | Bis-molybdenum cofactor + GTP + H+ => Bis-molybdopterin mono-guanine dinucleotide + Diphosphate | cytosol | - | WP_090876801.1 | -
Bis-molybdopterin guanine dinucleotide synthase | Bis-molybdopterin mono-guanine dinucleotide + GTP + H+ => Bis-molybdopterin guanine dinucleotide + Diphosphate | cytosol | - | WP_090876801.1 | -
Molybdenum cofactor synthase | 2 H+ + Molybdate + Adenylated molybdopterin => AMP + Cu2+ + H2O + Molybdenum cofactor | cytosol | - | WP_090875115.1 | -
3,4-Dihydroxy-2-butanone-4-phosphate synthase | D-Ribulose 5-phosphate => 3,4-dihydroxy-2-butanone 4-phosphate + Formate + H+ | cytosol | 4.1.99.12 | WP_090876396.1 | -
Riboflavin synthase | 4-(1-D-Ribitylamino)-5-aminouracil + 3,4-dihydroxy-2-butanone 4-phosphate => 6,7-Dimethyl-8-(1-D-ribityl)lumazine + 2 H2O + Phosphate | cytosol | 2.5.1.78 | WP_090875332.1 or (WP_090875332.1 and WP_090875334.1) | -
Riboflavin synthase | 2 6,7-Dimethyl-8-(1-D-ribityl)lumazine => 4-(1-D-Ribitylamino)-5-aminouracil + Riboflavin | cytosol | 2.5.1.9 | WP_090875332.1 or WP_090875334.1 or (WP_090875332.1 and WP_090875334.1) | -
Riboflavin kinase | ATP + Riboflavin => ADP + FMN + H+ | cytosol | 2.7.1.26 | WP_090876366.1 or WP_090876647.1 | -
FMN adenylyltransferase | ATP + FMN + H+ => FAD + Diphosphate | cytosol | 2.7.7.2 | WP_090876366.1 | -
FMN reductase | FMN + H+ + NADH => Reduced FMN + NAD+ | cytosol | 1.5.1.42 | WP_090874785.1 or WP_090878371.1 | -
FMN reductase | FMN + H+ + NADPH => Reduced FMN + NADP+ | cytosol | 1.5.1.39 | WP_090874785.1 | -
Dihydrofolate synthase | ATP + Dihydropteroate + L-Glutamate => ADP + 7,8-Dihydrofolate + H+ + Phosphate | cytosol | 6.3.2.17 | WP_090880586.1 | -
Dihydrofolate reductase | 7,8-Dihydrofolate + H+ + NADPH <=> NADP+ + 5,6,7,8-Tetrahydrofolate | cytosol | 1.5.1.3 | WP_090877384.1 or WP_090878106.1 | -
1,4-dihydroxy-2-napthoyl-CoA synthase | H+ + O-Succinylbenzoyl-CoA => 1,4-dihydroxy-2-napthoyl-CoA + H2O | cytosol | - | - | -
1,4-dihydroxy-2-napthoyl-CoA thioesterase | 1,4-dihydroxy-2-napthoyl-CoA + H2O => CoA + 1,4-Dihydroxy-2-naphthoate + H+ | cytosol | - | WP_090874885.1 | -
1,4-dihydroxy-2-naphthoate octaprenyltransferase | 1,4-Dihydroxy-2-naphthoate + All-trans-Octaprenyl diphosphate => 2-Demethylmenaquinone 8 + CO2 + H+ + Diphosphate | cytosol | - | - | -
S-adenosylmethione:2-demethylmenaquinone methyltransferase | 2-Demethylmenaquinone 8 + S-Adenosyl-L-methionine => S-Adenosyl-L-homocysteine + H+ + Menaquinone 8 | cytosol | - | WP_090877170.1 or WP_090879288.1 | -
L-aspartate oxidase | L-Aspartate + Menaquinone 8 => H+ + Iminoaspartate + Menaquinol 8 | cytosol | - | WP_090876482.1 | -
1-Deoxy-D-xylulose kinase | ATP + 1-deoxy-D-xylulose => ADP + 1-deoxy-D-xylulose 5-phosphate + H+ | cytosol | 2.7.1 | WP_090876695.1 | -
1-deoxy-D-xylulose reductoisomerase | 1-deoxy-D-xylulose 5-phosphate + H+ + NADPH => 2-C-methyl-D-erythritol 4-phosphate + NADP+ | cytosol | 1.1.1.267 | WP_090875102.1 | -
2-C-methyl-D-erythritol 4-phosphate cytidylyltransferase | 2-C-methyl-D-erythritol 4-phosphate + CTP + H+ => 4-(cytidine 5'-diphospho)-2-C-methyl-D-erythritol + Diphosphate | cytosol | 2.7.7.60 | - | -
4-(cytidine 5'-diphospho)-2-C-methyl-D-erythritol kinase | 4-(cytidine 5'-diphospho)-2-C-methyl-D-erythritol + ATP => 2-phospho-4-(cytidine 5'-diphospho)-2-C-methyl-D-erythritol + ADP + H+ | cytosol | 2.7.1.148 | WP_090876454.1 | -
2-C-methyl-D-erythritol 2,4-cyclodiphosphate synthase | 2-phospho-4-(cytidine 5'-diphospho)-2-C-methyl-D-erythritol => 2-C-methyl-D-erythritol 2,4-cyclodiphosphate + CMP | cytosol | 4.6.1.12 | WP_090875197.1 | -
2C-methyl-D-erythritol 2,4 cyclodiphosphate dehydratase | 2-C-methyl-D-erythritol 2,4-cyclodiphosphate + NADH => 1-hydroxy-2-methyl-2-(E)-butenyl 4-diphosphate + H2O + NAD+ | cytosol | - | WP_090876300.1 | -
1-hydroxy-2-methyl-2-(E)-butenyl 4-diphosphate reductase (dmpp) | H+ + 1-hydroxy-2-methyl-2-(E)-butenyl 4-diphosphate + NADH => Dimethylallyl diphosphate + H2O + NAD+ | cytosol | 1.17.1.2 | WP_090875866.1 or WP_090876423.1 | -
Dimethylallyltranstransferase | Dimethylallyl diphosphate + Isopentenyl diphosphate => Geranyl diphosphate + Diphosphate | cytosol | 2.5.1.1 | WP_090874478.1 or WP_090876298.1 or WP_090876456.1 | -
Geranyltranstransferase | Geranyl diphosphate + Isopentenyl diphosphate => Farnesyl diphosphate + Diphosphate | cytosol | 2.5.1.10 | WP_090874478.1 or WP_090876298.1 or WP_090876456.1 | -
Heme O synthase | Farnesyl diphosphate + H2O + Protoheme => Heme O + Diphosphate | cytosol | 2.5.1.- | WP_090876413.1 | -
Octaprenyl pyrophosphate synthase | Farnesyl diphosphate + 5 Isopentenyl diphosphate => All-trans-Octaprenyl diphosphate + 5 Diphosphate | cytosol | 2.5.1.90 | WP_090876456.1 | -
Hydroxybenzoate octaprenyltransferase | 4-Hydroxybenzoate + All-trans-Octaprenyl diphosphate => 3-Octaprenyl-4-hydroxybenzoate + Diphosphate | cytosol | 2.5.1.39 | WP_090876382.1 | -
Octaprenyl-hydroxybenzoate decarboxylase | 3-Octaprenyl-4-hydroxybenzoate + H+ => 2-Octaprenylphenol + CO2 | cytosol | 4.1.1.98 | - | -
2-Octaprenylphenol hydroxylase | 2-Octaprenylphenol + 0.5 O2 => 2-Octaprenyl-6-hydroxyphenol | cytosol | - | WP_090879290.1 | -
Undecaprenyl diphosphate synthase | Farnesyl diphosphate + 8 Isopentenyl diphosphate => 8 Diphosphate + Undecaprenyl diphosphate | cytosol | 2.5.1, 2.5.1.31, 2.5.1. | WP_090875100.1 | -
Isopentenyl-diphosphate D-isomerase | Isopentenyl diphosphate <=> Dimethylallyl diphosphate | cytosol | 5.3.3.2 | WP_090880313.1 | -
1-hydroxy-2-methyl-2-(E)-butenyl 4-diphosphate reductase (ipdp) | H+ + 1-hydroxy-2-methyl-2-(E)-butenyl 4-diphosphate + NADH => H2O + Isopentenyl diphosphate + NAD+ | cytosol | 1.17.1.2 | WP_090875866.1 or WP_090876423.1 | -
Pyridoxine 5'-phosphate synthase | 1-deoxy-D-xylulose 5-phosphate + NAD+ + O-Phospho-4-hydroxy-L-threonine => CO2 + H+ + 2 H2O + NADH + Pyridoxine 5'-phosphate + Phosphate | cytosol | - | WP_090877402.1 and WP_090878058.1 | -
Pyridoxine 5'-phosphate oxidase | O2 + Pyridoxine 5'-phosphate => Hydrogen peroxide + Pyridoxal 5'-phosphate | cytosol | 1.4.3.5 | WP_090876408.1 or WP_090877845.1 | -
Pyridoxine 5-phosphate phosphatase | H2O + Pyridoxine 5'-phosphate => Phosphate + Pyridoxine | cytosol | 3.1.3.74 | WP_090874568.1 or WP_090878566.1 | -
Pyridoxine kinase | ATP + Pyridoxine => ADP + H+ + Pyridoxine 5'-phosphate | cytosol | 2.7.1.35 | WP_090874568.1 | -
Thiazole phosphate synthesis | ATP + L-Cysteine + 1-deoxy-D-xylulose 5-phosphate + L-Tyrosine => 4-Methyl-5-(2-phosphoethyl)-thiazole + L-Alanine + AMP + CO2 + H+ + H2O + Diphosphate + 4-Hydroxy-benzyl alcohol | cytosol | - | WP_090875328.1 | -
Thiamine-phosphate diphosphorylase | 2-Methyl-4-amino-5-hydroxymethylpyrimidine diphosphate + 4-Methyl-5-(2-phosphoethyl)-thiazole + H+ => Diphosphate + Thiamin monophosphate | cytosol | 2.5.1.3 | WP_090874680.1 | -
Thiamine-phosphate kinase | ATP + Thiamin monophosphate => ADP + Thiamine diphosphate | cytosol | 2.7.4.16 | WP_090875328.1 | -
Erythrose 4-phosphate dehydrogenase | D-Erythrose 4-phosphate + H2O + NAD+ <=> 4-Phospho-D-erythronate + 2 H+ + NADH | cytosol | 1.2.1.72 | WP_090874262.1 | -
Erythronate 4-phosphate (4per) dehydrogenase | 4-Phospho-D-erythronate + NAD+ <=> H+ + NADH + 2-Oxo-3-hydroxy-4-phosphobutanoate | cytosol | 1.1.1.290 | WP_090876561.1 | -
O-Phospho-4-hydroxy-L-threonine:2-oxoglutarate aminotransferase | L-Glutamate + 2-Oxo-3-hydroxy-4-phosphobutanoate <=> 2-Oxoglutarate + O-Phospho-4-hydroxy-L-threonine | cytosol | 2.6.1.52 | - | -
4-Hydroxy-L-threonine synthase | H2O + O-Phospho-4-hydroxy-L-threonine => 4-Hydroxy-L-threonine + Phosphate | cytosol | 4.2.3.1 | WP_090876159.1 or WP_090876427.1 | -
4-Hydroxy-L-threonine kinase | 4-Hydroxy-L-threonine + ATP => ADP + H+ + O-Phospho-4-hydroxy-L-threonine | cytosol | 2.7.1 | - | -
FAD reductase | FAD + H+ + NADH => FADH2 + NAD+ | cytosol | 1.5.1.45 | WP_090874942.1 | -
GDP diphosphokinase | ATP + GDP => AMP + H+ + Guanosine 3',5'-bis(diphosphate) | cytosol | 2.7.6.5 | WP_090877707.1 | -
Guanosine-3',5'-bis(diphosphate) 3'-diphosphatase | H2O + Guanosine 3',5'-bis(diphosphate) => GDP + Diphosphate | cytosol | 3.1.7.2 | - | -
Gamma-glutamylcysteine synthetase | ATP + L-Cysteine + L-Glutamate => ADP + Gamma-L-Glutamyl-L-cysteine + H+ + Phosphate | cytosol | 6.3.2.2 | - | -
Glutathione synthetase | ATP + Gamma-L-Glutamyl-L-cysteine + Glycine => ADP + Reduced glutathione + H+ + Phosphate | cytosol | 6.3.2.3 | WP_090875977.1 | -
Formaldehyde glutathione ligase (spontaneous) | Formaldehyde + Reduced glutathione <=> Hydroxymethylglutathione | cytosol | 4.4.1.22 | none (spontaneous) | -
Formaldehyde dehydrogenase | Hydroxymethylglutathione + NAD+ <=> S-Formylglutathione + H+ + NADH | cytosol | 1.1.1, 1.1.1.284 | WP_090875418.1 | -
S-Formylglutathione hydralase | S-Formylglutathione + H2O => Formate + Reduced glutathione + H+ | cytosol | 3.1.2.12 | - | -
Glutathione oxidoreductase | Oxidized glutathione + H+ + NADPH <=> 2 Reduced glutathione + NADP+ | cytosol | 1.8.1.7 | WP_090876749.1 | -
GTP cyclohydrolase I | GTP + H2O => 2-Amino-4-hydroxy-6-(erythro-1,2,3-trihydroxypropyl)dihydropteridine triphosphate + Formate + H+ | cytosol | 3.5.4.16 | WP_090875164.1 or WP_090878169.1 | -
Dihydroneopterin triphosphate pyrophosphatase | 2-Amino-4-hydroxy-6-(erythro-1,2,3-trihydroxypropyl)dihydropteridine triphosphate + H2O => Dihydroneopterin monophosphate + H+ + Diphosphate | cytosol | 3.6.1.67 | WP_090874471.1 or WP_090874852.1 or WP_090878895.1 or WP_090879110.1 | -
Dihydroneopterin monophosphate dephosphorylase | Dihydroneopterin monophosphate + H2O => Dihydroneopterin + Phosphate | cytosol | 3.6.1.- | WP_090874471.1 or WP_090878895.1 or WP_090879110.1 | -
GTP cyclohydrolase II (25drapp) | GTP + 3 H2O => 2,5-Diamino-6-(ribosylamino)-4-(3H)-pyrimidinone 5'-phosphate + Formate + 2 H+ + Diphosphate | cytosol | 3.5.4.25 | WP_090876396.1 | -
Diaminohydroxyphosphoribosylaminopryrimidine deaminase (25drapp) | 2,5-Diamino-6-(ribosylamino)-4-(3H)-pyrimidinone 5'-phosphate + H+ + H2O => 5-Amino-6-(5'-phosphoribosylamino)uracil + Ammonium | cytosol | 3.5.4.26 | WP_090875336.1 | -
5-amino-6-(5-phosphoribosylamino)uracil reductase | 5-Amino-6-(5'-phosphoribosylamino)uracil + H+ + NADPH => 5-Amino-6-(5'-phosphoribitylamino)uracil + NADP+ | cytosol | 1.1.1.193 | WP_090875336.1 | -
Pyrimidine phosphatase | 5-Amino-6-(5'-phosphoribitylamino)uracil + H2O => 4-(1-D-Ribitylamino)-5-aminouracil + Phosphate | cytosol | 3.1.3.- | - | -
GTP diphosphokinase | ATP + GTP => AMP + Guanosine 3'-diphosphate 5'-triphosphate + H+ | cytosol | 2.7.6.5 | WP_090877707.1 | -
Guanosine 3'-diphosphate 5'-triphosphate 3'-diphosphatase | Guanosine 3'-diphosphate 5'-triphosphate + H2O => GTP + Diphosphate | cytosol | 3.1.7.2 | - | -
Hydroxymethylpyrimidine kinase (ATP) | 4-Amino-5-hydroxymethyl-2-methylpyrimidine + ATP => 4-Amino-2-methyl-5-phosphomethylpyrimidine + ADP + H+ | cytosol | 2.7.1.49 | WP_090874681.1 | -
Phosphomethylpyrimidine kinase | 4-Amino-2-methyl-5-phosphomethylpyrimidine + ATP => 2-Methyl-4-amino-5-hydroxymethylpyrimidine diphosphate + ADP | cytosol | 2.7.4.7 | WP_090874681.1 | -
Lipoyl(octanoyl) transferase | H+ + Octanoyl-ACP (n-C8:0ACP) => Acyl carrier protein + Octanoate (protein bound) | cytosol | - | WP_090877843.1 | -
Lipoate synthase | [4Fe-4S] iron-sulfur cluster + 2 S-Adenosyl-L-methionine + H+ + NAD+ + Octanoate (protein bound) => [2Fe-2S] iron-sulfur cluster + 2 5'-Deoxyadenosine + 2 Fe2+ + Lipoate (protein bound) + 2 L-Methionine + NADH | cytosol | - | WP_090875191.1 | -
Biotin synthase | [2Fe-2S] iron-sulfur cluster + S-Adenosyl-L-methionine + Dethiobiotin => [2Fe-1S] desulfurated iron-sulfur cluster + Biotin + 5'-Deoxyadenosine + H+ + L-Methionine | cytosol | - | - | -
SUF [2Fe-2S] regeneration | [2Fe-1S] desulfurated iron-sulfur cluster + ATP + H2O + SufBCD scaffold complex + SufSE with bound sulfur => ADP + 5 H+ + Phosphate + SufBCD with bound [2Fe-2S] cluster + SufSE sulfur acceptor complex | cytosol | - | WP_090874974.1 and WP_090874976.1 and WP_090874977.1 and WP_090874978.1 and WP_090876791.1 | -
SUF [2Fe-2S] Synthesis II | ATP + FADH2 + 2 Fe2+ + H2O + SufBCD with bound [2Fe-2S] cluster + 2 SufSE with bound sulfur => ADP + FAD + 7 H+ + Phosphate + SufBCD with two bound [2Fe-2S] clusters + 2 SufSE sulfur acceptor complex | cytosol | - | - | -
SUF [4Fe-4S] Reduction | FADH2 + 2 H+ + SufBCD with two bound [2Fe-2S] clusters => FAD + SufBCD with bound [4Fe-4S] cluster | cytosol | - | WP_090874974.1 and WP_090874976.1 and WP_090874977.1 | -
SUF [4Fe-4S] Transfer | 4 H+ + SufBCD with bound [4Fe-4S] cluster => [4Fe-4S] iron-sulfur cluster + SufBCD scaffold complex | cytosol | - | WP_090874974.1 and WP_090874976.1 and WP_090874977.1 and WP_090874996.1 | -
SUF Cysteine desulfuration | L-Cysteine + SufSE sulfur acceptor complex => L-Alanine + SufSE with bound sulfur | cytosol | - | WP_090874978.1 and WP_090876791.1 | -
SUF [2Fe-2S] Transfer | 4 H+ + SufBCD with bound [2Fe-2S] cluster => [2Fe-2S] iron-sulfur cluster + SufBCD scaffold complex | cytosol | - | WP_090874974.1 and WP_090874976.1 and WP_090874977.1 and WP_090874996.1 | -
5'-deoxyadenosine nuclosidase | 5'-Deoxyadenosine + H2O => 5'-deoxyribose + Adenine | cytosol | - | - | -
Ferrochelatase | Fe2+ + Protoporphyrin => 2 H+ + Protoheme | cytosol | 4.99.1.1 | WP_090874328.1 | -
Sirohydrochlorin ferrochelatase | Fe2+ + Sirohydrochlorin => 3 H+ + Siroheme | cytosol | 4.99.1.4 | WP_090874369.1 or WP_090876862.1 | -
3-methyl-2-oxobutanoate hydroxymethyltransferase | 3-Methyl-2-oxobutanoate + H2O + 5,10-Methylenetetrahydrofolate => 2-Dehydropantoate + 5,6,7,8-Tetrahydrofolate | cytosol | 2.1.2.11 | WP_090878006.1 | -
2-dehydropantoate 2-reductase | 2-Dehydropantoate + H+ + NADPH => NADP+ + (R)-Pantoate | cytosol | 1.1.1.169 | WP_090877410.1 or WP_090877569.1 | -
NAD diphosphatase | H2O + NAD+ => AMP + 2 H+ + NMN | cytosol | 3.6.1.9 | WP_090877330.1 or WP_090879398.1 | -
Nicotinamide-nucleotide adenylyltransferase | ATP + H+ + NMN => NAD+ + Diphosphate | cytosol | 2.7.7.18 | WP_090874466.1 | -
NAD kinase | ATP + NAD+ => ADP + H+ + NADP+ | cytosol | 2.7.1.23 | WP_090875690.1 | -
NAD synthase (nh3) | ATP + Deamino-NAD+ + Ammonium => AMP + H+ + NAD+ + Diphosphate | cytosol | 6.3.1.5 | WP_090874946.1 or WP_090876751.1 | -
Nicotinamidase | H2O + Nicotinamide => Nicotinate + Ammonium | cytosol | 3.5.1.19 | WP_090877027.1 | -
Ribosylnicotinamide kinase | ATP + N Ribosylnicotinamide C11H15N2O5 => ADP + H+ + NMN | cytosol | 2.7.1.22 | WP_090876151.1 | -
Coproporphyrinogen oxidase (O2 required) | Coproporphyrinogen III + 2 H+ + O2 => 2 CO2 + 2 H2O + Protoporphyrinogen IX | cytosol | 1.3.3.3 | WP_090878935.1 | -
Protoporphyrinogen oxidase (aerobic) | 1.5 O2 + Protoporphyrinogen IX => 3 H2O + Protoporphyrin | cytosol | 1.3.3.4 | WP_090875990.1 | -
Oxygen Independent coproporphyrinogen-III oxidase | 2 S-Adenosyl-L-methionine + Coproporphyrinogen III => 2 CO2 + 2 5'-Deoxyadenosine + 2 L-Methionine + Protoporphyrinogen IX | cytosol | 1.3.99.22 | WP_090875983.1 | -
Glutamate-1-semialdehyde aminotransferase | L-Glutamate 1-semialdehyde <=> 5-Amino-4-oxopentanoate | cytosol | 5.4.3.8 | - | -
Porphobilinogen synthase | 2 5-Amino-4-oxopentanoate => H+ + 2 H2O + Porphobilinogen | cytosol | 4.2.1.24 | WP_090875342.1 | -
Hydroxymethylbilane synthase | H2O + 4 Porphobilinogen => Hydroxymethylbilane + 4 Ammonium | cytosol | 4.3.1.8 | - | -
Uroporphyrinogen-III synthase | Hydroxymethylbilane => H2O + Uroporphyrinogen III | cytosol | 4.2.1.75 | WP_090879668.1 | -
Uroporphyrinogen methyltransferase | 2 S-Adenosyl-L-methionine + Uroporphyrinogen III => 2 S-Adenosyl-L-homocysteine + Dihydrosirohydrochlorin + H+ | cytosol | 2.1.1.107 | WP_090874369.1 or WP_090876862.1 or WP_090879668.1 | -
Sirohydrochlorin dehydrogenase (NAD) | Dihydrosirohydrochlorin + NAD+ => H+ + NADH + Sirohydrochlorin | cytosol | 1.3.1.76 | WP_090874369.1 or WP_090876862.1 | -
Uroporphyrinogen decarboxylase (uroporphyrinogen III) | 4 H+ + Uroporphyrinogen III => 4 CO2 + Coproporphyrinogen III | cytosol | 4.1.1.37 | WP_090876328.1 | -
Glutamyl-tRNA reductase | L-Glutamyl-tRNA(Glu) + H+ + NADPH => L-Glutamate 1-semialdehyde + NADP+ + TRNA (Glu) | cytosol | 1.2.1.70 | - | -
Glutamyl-tRNA synthetase | ATP + L-Glutamate + TRNA (Glu) => AMP + L-Glutamyl-tRNA(Glu) + Diphosphate | cytosol | 6.1.1.24 | WP_090875110.1 or WP_090876009.1 | -

Genes: WP_090876159.1, WP_090876427.1, WP_090878452.1, WP_090875340.1, WP_090879288.1, WP_090880228.1, WP_090877170.1, WP_090875336.1, WP_090874376.1, WP_090876482.1, WP_090875115.1, WP_090876801.1, WP_090876454.1, WP_090875117.1, WP_090876734.1, WP_090878935.1, WP_090875983.1, WP_090876396.1, WP_090877384.1, WP_090878106.1, WP_090880586.1, WP_090874885.1, WP_090874478.1, WP_090876298.1, WP_090876456.1, WP_090875866.1, WP_090876423.1, WP_090874471.1, WP_090878895.1, WP_090879110.1, WP_090874852.1, WP_090875987.1, WP_090877410.1, WP_090877569.1, WP_090875102.1, WP_090876695.1, WP_090874262.1, WP_090874942.1, WP_090875418.1, WP_090874328.1, WP_090876366.1, WP_090874785.1, WP_090878371.1, WP_090877707.1, WP_090875110.1, WP_090876009.1, WP_090876749.1, WP_090875977.1, WP_090875164.1, WP_090878169.1, WP_090876382.1, WP_090876413.1, WP_090874681.1, WP_090878566.1, WP_090874973.1, WP_090880313.1, WP_090877843.1, WP_090875191.1, WP_090876300.1, WP_090875197.1, WP_090878006.1, WP_090876453.1, WP_090878093.1, WP_090878095.1, WP_090877330.1, WP_090879398.1, WP_090875690.1, WP_090874946.1, WP_090876751.1, WP_090874466.1, WP_090877027.1, WP_090876484.1, WP_090879290.1, WP_090875047.1, WP_090876408.1, WP_090877845.1, WP_090877402.1, WP_090878058.1, WP_090874568.1, WP_090876561.1, WP_090875899.1, WP_090875342.1, WP_090879292.1, WP_090875990.1, WP_090875514.1, WP_090876481.1, WP_090876647.1, WP_090875332.1, WP_090875334.1, WP_090876151.1, WP_090874974.1, WP_090874976.1, WP_090874977.1, WP_090874978.1, WP_090876791.1, WP_090874996.1, WP_090874369.1, WP_090876862.1, WP_090875328.1, WP_090874680.1, WP_090875100.1, WP_090879668.1, WP_090876328.1